# Glycolysis / Gluconeogenesis - Rhodococcus qingshengii
KEGG pathway rqi00010
Organism: Rhodococcus qingshengii (Prokaryotes > Bacteria > Actinomycetota > Rhodococcus)
The steps and any description are KEGG's general ones. This genome's genes are matched to them by orthology.
Class: Metabolism > Carbohydrate metabolism

## Glycolysis (Embden-Meyerhof pathway), glucose => pyruvate (module M00001, complete in this genome)
1) alpha-D-Glucose => alpha-D-Glucose 6-phosphate. ATP + alpha-D-Glucose <=> ADP + alpha-D-Glucose 6-phosphate (R01786, EC 2.7.1.2). Catalysed by glucokinase: C1M55_05450, C1M55_17630, C1M55_04710. Alternatively: Polyphosphate + alpha-D-Glucose <=> Polyphosphate + alpha-D-Glucose 6-phosphate (R02189, EC 2.7.1.63). Catalysed by polyphosphate glucokinase: C1M55_14200.
2) alpha-D-Glucose 6-phosphate <=> D-Fructose 6-phosphate (R13199, EC 5.3.1.9). Catalysed by glucose-6-phosphate isomerase: C1M55_22340.
3) D-Fructose 6-phosphate => D-Fructose 1,6-bisphosphate. ATP + D-Fructose 6-phosphate <=> ADP + D-Fructose 1,6-bisphosphate (R00756, EC 2.7.1.11). Catalysed by ATP-dependent phosphofructokinase / diphosphate-dependent phosphofructokinase: C1M55_12465.
4) D-Fructose 1,6-bisphosphate <=> Glycerone phosphate + D-Glyceraldehyde 3-phosphate (R01068, EC 4.1.2.13). Catalysed by fructose-bisphosphate aldolase, class II: C1M55_07165.
5) Glycerone phosphate <=> D-Glyceraldehyde 3-phosphate. D-Glyceraldehyde 3-phosphate <=> Glycerone phosphate (R01015, EC 5.3.1.1). Catalysed by triosephosphate isomerase (TIM): C1M55_15105.
6) D-Glyceraldehyde 3-phosphate <=> 3-Phospho-D-glyceroyl phosphate. D-Glyceraldehyde 3-phosphate + Orthophosphate + NAD+ <=> 3-Phospho-D-glyceroyl phosphate + NADH + H+ (R01061, EC 1.2.1.12). Catalysed by glyceraldehyde 3-phosphate dehydrogenase (phosphorylating): gap (C1M55_15095).
7) 3-Phospho-D-glyceroyl phosphate <=> 3-Phospho-D-glycerate. ATP + 3-Phospho-D-glycerate <=> ADP + 3-Phospho-D-glyceroyl phosphate (R01512, EC 2.7.2.3). Catalysed by phosphoglycerate kinase: pgk (C1M55_15100).
8) 3-Phospho-D-glycerate <=> 2-Phospho-D-glycerate. 2-Phospho-D-glycerate <=> 3-Phospho-D-glycerate (R01518, EC 5.4.2.11, 5.4.2.12). Catalysed by 2,3-bisphosphoglycerate-dependent phosphoglycerate mutase: gpmA (C1M55_08205); 2,3-bisphosphoglycerate-independent phosphoglycerate mutase: C1M55_11805; 2,3-bisphosphoglycerate-dependent phosphoglycerate mutase: C1M55_00350.
9) 2-Phospho-D-glycerate <=> Phosphoenolpyruvate. 2-Phospho-D-glycerate <=> Phosphoenolpyruvate + H2O (R00658, EC 4.2.1.11). Catalysed by enolase 1/2/3: C1M55_21535.
10) Phosphoenolpyruvate => Pyruvate. ATP + Pyruvate <=> ADP + Phosphoenolpyruvate (R00200, EC 2.7.1.40). Catalysed by pyruvate kinase: pyk (C1M55_16655).

## Gluconeogenesis, oxaloacetate => fructose-6P (module M00003, complete in this genome)
1) Oxaloacetate => Phosphoenolpyruvate. GTP + Oxaloacetate <=> GDP + Phosphoenolpyruvate + CO2 (R00431, EC 4.1.1.32). Catalysed by phosphoenolpyruvate carboxykinase (GTP): C1M55_05380. Alternatively: ITP + Oxaloacetate <=> IDP + Phosphoenolpyruvate + CO2 (R00726, EC 4.1.1.32). Catalysed by phosphoenolpyruvate carboxykinase (GTP): C1M55_05380.
2) Phosphoenolpyruvate <=> 2-Phospho-D-glycerate. Reaction R00658 (C1M55_21535), as in step 9 of module M00001.
3) 2-Phospho-D-glycerate <=> 3-Phospho-D-glycerate. Reaction R01518 (gpmA, C1M55_11805, C1M55_00350), as in step 8 of module M00001.
4) 3-Phospho-D-glycerate <=> 3-Phospho-D-glyceroyl phosphate. Reaction R01512 (pgk), as in step 7 of module M00001.
5) 3-Phospho-D-glyceroyl phosphate <=> D-Glyceraldehyde 3-phosphate. Reaction R01061 (gap), as in step 6 of module M00001.
6) D-Glyceraldehyde 3-phosphate <=> Glycerone phosphate. Reaction R01015 (C1M55_15105), as in step 5 of module M00001.
7) Glycerone phosphate + D-Glyceraldehyde 3-phosphate <=> D-Fructose 1,6-bisphosphate. Reaction R01068 (C1M55_07165), as in step 4 of module M00001.
8) D-Fructose 1,6-bisphosphate => D-Fructose 6-phosphate. D-Fructose 1,6-bisphosphate + H2O <=> D-Fructose 6-phosphate + Orthophosphate (R00762, EC 3.1.3.11). Catalysed by fructose-1,6-bisphosphatase II: glpX (C1M55_20915).

## Pyruvate oxidation, pyruvate => acetyl-CoA (module M00307, complete in this genome)
1) Pyruvate + Thiamin diphosphate => 2-(alpha-Hydroxyethyl)thiamine diphosphate. Pyruvate + Thiamin diphosphate <=> 2-(alpha-Hydroxyethyl)thiamine diphosphate + CO2 (R00014, EC 1.2.4.1). Catalysed by pyruvate dehydrogenase E1 component: C1M55_00310, aceE (C1M55_18085).
2) 2-(alpha-Hydroxyethyl)thiamine diphosphate + Enzyme N6-(lipoyl)lysine <=> [Dihydrolipoyllysine-residue acetyltransferase] S-acetyldihydrolipoyllysine + Thiamin diphosphate (R03270, EC 1.2.4.1). Catalysed by pyruvate dehydrogenase E1 component: C1M55_00310, aceE.
3) [Dihydrolipoyllysine-residue acetyltransferase] S-acetyldihydrolipoyllysine <=> Acetyl-CoA + Enzyme N6-(dihydrolipoyl)lysine. Acetyl-CoA + Enzyme N6-(dihydrolipoyl)lysine <=> CoA + [Dihydrolipoyllysine-residue acetyltransferase] S-acetyldihydrolipoyllysine (R02569, EC 2.3.1.12). Catalysed by pyruvate dehydrogenase E2 component (dihydrolipoyllysine-residue acetyltransferase): C1M55_23125, sucB (C1M55_17810).
Alternative to steps 1-3: Pyruvate => Acetyl-CoA. Pyruvate + CoA + NAD+ <=> Acetyl-CoA + CO2 + NADH + H+ (R00209, EC 1.2.1.104). Catalysed by pyruvate dehydrogenase E1 component: C1M55_00310, aceE; dihydrolipoyl dehydrogenase: lpdA (C1M55_25440), lpdA (C1M55_07790), lpdA (C1M55_23120), lpdA (C1M55_30485); pyruvate dehydrogenase E2 component (dihydrolipoyllysine-residue acetyltransferase): C1M55_23125, sucB.
4) Enzyme N6-(dihydrolipoyl)lysine <=> Enzyme N6-(lipoyl)lysine. Enzyme N6-(dihydrolipoyl)lysine + NAD+ <=> Enzyme N6-(lipoyl)lysine + NADH + H+ (R07618, EC 1.8.1.4). Catalysed by dihydrolipoyl dehydrogenase: lpdA.

## Further reactions
alpha-D-Glucose <=> beta-D-Glucose (R01602, EC 5.1.3.3). Catalysed by aldose 1-epimerase: C1M55_23215.
beta-D-Glucose => beta-D-Glucose 6-phosphate. ATP + beta-D-Glucose <=> ADP + beta-D-Glucose 6-phosphate (R01600, EC 2.7.1.2). Catalysed by glucokinase: C1M55_05450, C1M55_17630, C1M55_04710.
beta-D-Glucose => beta-D-Glucose 6-phosphate. Polyphosphate + beta-D-Glucose <=> Polyphosphate + beta-D-Glucose 6-phosphate (R02187, EC 2.7.1.63). Catalysed by polyphosphate glucokinase: C1M55_14200.
alpha-D-Glucose 6-phosphate <=> beta-D-Glucose 6-phosphate (R02739, EC 5.3.1.9). Catalysed by glucose-6-phosphate isomerase: C1M55_22340.
alpha-D-Glucose 6-phosphate <=> beta-D-Fructose 6-phosphate (R02740, EC 5.3.1.9). Catalysed by glucose-6-phosphate isomerase: C1M55_22340.
D-Fructose 6-phosphate <=> D-Fructose 1,6-bisphosphate. Diphosphate + D-Fructose 6-phosphate <=> Orthophosphate + D-Fructose 1,6-bisphosphate (R00764, EC 2.7.1.90). Catalysed by ATP-dependent phosphofructokinase / diphosphate-dependent phosphofructokinase: C1M55_12465.
Acetate => Acetyl-CoA. ATP + Acetate + CoA <=> AMP + Diphosphate + Acetyl-CoA (R00235, EC 6.2.1.1). Catalysed by acetyl-CoA synthetase: acs (C1M55_02775), C1M55_12980, C1M55_29340.
Acetaldehyde <=> Acetate. Acetaldehyde + NAD+ + H2O <=> Acetate + NADH + H+ (R00710, EC 1.2.1.3). Catalysed by aldehyde dehydrogenase (NAD+): C1M55_16835, C1M55_02905, C1M55_02975, C1M55_05435, C1M55_29270.
Acetaldehyde <=> Acetate. Acetaldehyde + NADP+ + H2O <=> Acetate + NADPH + H+ (R00711, EC 1.2.1.-). Catalysed by aldehyde dehydrogenase: C1M55_09155.
(S)-Lactate <=> Pyruvate. (S)-Lactate + NAD+ <=> Pyruvate + NADH + H+ (R00703, EC 1.1.1.27). Catalysed by L-lactate dehydrogenase: C1M55_20815.
Ethanol <=> Acetaldehyde. Ethanol + NADP+ <=> Acetaldehyde + NADPH + H+ (R00746, EC 1.1.1.2). Catalysed by alcohol dehydrogenase (NADP+): C1M55_07990.
Ethanol <=> Acetaldehyde. Ethanol + NAD+ <=> Acetaldehyde + NADH + H+ (R00754, EC 1.1.1.1). Catalysed by S-(hydroxymethyl)glutathione dehydrogenase / alcohol dehydrogenase: C1M55_18125; alcohol dehydrogenase, propanol-preferring: C1M55_12475, C1M55_29005.
D-Glucose 1-phosphate => alpha-D-Glucose. D-Glucose 1-phosphate + H2O <=> alpha-D-Glucose + Orthophosphate (R00947, EC 3.1.3.10). Catalysed by glucose-1-phosphatase: C1M55_18220.
D-Glucose 1-phosphate <=> alpha-D-Glucose 6-phosphate (R00959, EC 5.4.2.2). Catalysed by phosphoglucomutase: C1M55_11860.
D-Glucose => alpha-D-Glucose 6-phosphate. Protein N(pi)-phospho-L-histidine + D-Glucose <=> Protein histidine + alpha-D-Glucose 6-phosphate (R02738, EC 2.7.1.199). Catalysed by sugar PTS system EIIA component: C1M55_19670.
Salicin => Salicin 6-phosphate. Protein N(pi)-phospho-L-histidine + Salicin <=> Protein histidine + Salicin 6-phosphate (R04394, EC 2.7.1.-). Catalysed by sugar PTS system EIIA component: C1M55_19670.
Arbutin => Arbutin 6-phosphate. Protein N(pi)-phospho-L-histidine + Arbutin <=> Protein histidine + Arbutin 6-phosphate (R05132, EC 2.7.1.-). Catalysed by sugar PTS system EIIA component: C1M55_19670.

## Modules complete in this genome
Glycolysis, core module involving three-carbon compounds (M00002)
Gluconeogenesis, oxaloacetate => fructose-6P (M00003)
Glycolysis (Embden-Meyerhof pathway), glucose => pyruvate (M00001)
Pyruvate oxidation, pyruvate => acetyl-CoA (M00307)
